Organism: Flavobacterium terrigena. Proteins placed by automatic annotation (unreviewed entries).

Sub-pathway: heme A from heme O
Step 1 of 1: heme a synthase (EC 1.17.99.9). Genes: ctaA (SAMN05660918_0638, A0A1H6QN49)
  Fe(II)-heme o + 2 A + H2O = Fe(II)-heme a + 2 AH2 [RHEA:63388]

Pathway: heme A biosynthesis (porphyrin-containing compound metabolism) in Flavobacterium terrigena.
